EMBL GEMs Enterobacter kobei: Aromatic Acid Breakdown
Organism: Enterobacter kobei
3 reactions and 10 genes.
The model file names no subsystems; reactions are grouped by the subsystem or pathway that their identifiers have in BiGG, VMH, KEGG or MetaCyc, so a group may be only a fragment of its pathway.

1. HPA permease
   H+ [periplasm] + 3 Hydroxyphenylacetic acid [periplasm] => H+ [cytosol] + 3 Hydroxyphenylacetic acid [cytosol]
   Genes: WP_088219149.1

2. HPA monooxygenase, EC 1.14.14.9
   H+ + NADH + O2 + 3 Hydroxyphenylacetic acid => H2O + NAD+ + 3-4-Dihydroxyphenylacetate  (cytosol)
   Genes: WP_088219150.1 and WP_088219151.1

3. Phenylacetic acid transport via outer membrane porin
   Phenylacetic acid [extracellular space] <=> Phenylacetic acid [periplasm]
   Genes: WP_088218985.1 or WP_088219234.1 or WP_088219472.1 or WP_088219748.1 or WP_088220272.1 or WP_088220346.1 or WP_088221965.1